# maker-scaffold03472-augustus-gene-0.14 targets (part 3 of 24)

Organism: Castanea mollissima
Source: PlantRegMap

Genes with the motif in their promoter, continued:
augustus_masked-scaffold03013-abinit-gene-0.4, augustus_masked-scaffold03014-abinit-gene-0.0, augustus_masked-scaffold03018-abinit-gene-0.12, augustus_masked-scaffold03030-abinit-gene-0.0, augustus_masked-scaffold03038-abinit-gene-0.1, augustus_masked-scaffold03052-abinit-gene-0.2, augustus_masked-scaffold03056-abinit-gene-0.2, augustus_masked-scaffold03077-abinit-gene-0.2, augustus_masked-scaffold03083-abinit-gene-0.13, augustus_masked-scaffold03091-abinit-gene-0.8, augustus_masked-scaffold03093-abinit-gene-0.2, augustus_masked-scaffold03095-abinit-gene-0.1, augustus_masked-scaffold03099-abinit-gene-0.6, augustus_masked-scaffold03101-abinit-gene-0.2, augustus_masked-scaffold03102-abinit-gene-0.0, augustus_masked-scaffold03103-abinit-gene-0.1, augustus_masked-scaffold03112-abinit-gene-0.0, augustus_masked-scaffold03112-abinit-gene-0.2, augustus_masked-scaffold03115-abinit-gene-0.1, augustus_masked-scaffold03121-abinit-gene-0.0, augustus_masked-scaffold03121-abinit-gene-0.1, augustus_masked-scaffold03126-abinit-gene-0.8, augustus_masked-scaffold03127-abinit-gene-0.5, augustus_masked-scaffold03130-abinit-gene-0.0, augustus_masked-scaffold03139-abinit-gene-0.0,
augustus_masked-scaffold03146-abinit-gene-0.2, augustus_masked-scaffold03149-abinit-gene-0.0, augustus_masked-scaffold03151-abinit-gene-0.0, augustus_masked-scaffold03152-abinit-gene-0.1, augustus_masked-scaffold03161-abinit-gene-0.0, augustus_masked-scaffold03164-abinit-gene-0.5, augustus_masked-scaffold03173-abinit-gene-0.6, augustus_masked-scaffold03181-abinit-gene-0.7, augustus_masked-scaffold03182-abinit-gene-0.0, augustus_masked-scaffold03190-abinit-gene-0.1, augustus_masked-scaffold03193-abinit-gene-0.4, augustus_masked-scaffold03196-abinit-gene-0.1, augustus_masked-scaffold03202-abinit-gene-0.1, augustus_masked-scaffold03202-abinit-gene-0.6, augustus_masked-scaffold03202-abinit-gene-0.8, augustus_masked-scaffold03207-abinit-gene-0.7, augustus_masked-scaffold03214-abinit-gene-0.7, augustus_masked-scaffold03216-abinit-gene-0.2, augustus_masked-scaffold03219-abinit-gene-0.0, augustus_masked-scaffold03220-abinit-gene-0.7, augustus_masked-scaffold03232-abinit-gene-0.3, augustus_masked-scaffold03244-abinit-gene-0.1, augustus_masked-scaffold03248-abinit-gene-0.1, augustus_masked-scaffold03252-abinit-gene-0.4, augustus_masked-scaffold03258-abinit-gene-0.4,
augustus_masked-scaffold03260-abinit-gene-0.7, augustus_masked-scaffold03263-abinit-gene-0.0, augustus_masked-scaffold03264-abinit-gene-0.2, augustus_masked-scaffold03265-abinit-gene-0.0, augustus_masked-scaffold03268-abinit-gene-0.3, augustus_masked-scaffold03273-abinit-gene-0.4, augustus_masked-scaffold03274-abinit-gene-0.10, augustus_masked-scaffold03279-abinit-gene-0.3, augustus_masked-scaffold03300-abinit-gene-0.5, augustus_masked-scaffold03301-abinit-gene-0.5, augustus_masked-scaffold03302-abinit-gene-0.4, augustus_masked-scaffold03304-abinit-gene-0.2, augustus_masked-scaffold03307-abinit-gene-0.6, augustus_masked-scaffold03313-abinit-gene-0.5, augustus_masked-scaffold03327-abinit-gene-0.3, augustus_masked-scaffold03328-abinit-gene-0.6, augustus_masked-scaffold03339-abinit-gene-0.3, augustus_masked-scaffold03340-abinit-gene-0.4, augustus_masked-scaffold03364-abinit-gene-0.8, augustus_masked-scaffold03365-abinit-gene-0.4, augustus_masked-scaffold03365-abinit-gene-0.8, augustus_masked-scaffold03367-abinit-gene-0.3, augustus_masked-scaffold03383-abinit-gene-0.4, augustus_masked-scaffold03384-abinit-gene-0.3, augustus_masked-scaffold03385-abinit-gene-0.2,
augustus_masked-scaffold03385-abinit-gene-0.9, augustus_masked-scaffold03391-abinit-gene-0.5, augustus_masked-scaffold03392-abinit-gene-0.2, augustus_masked-scaffold03396-abinit-gene-0.3, augustus_masked-scaffold03401-abinit-gene-0.8, augustus_masked-scaffold03405-abinit-gene-0.0, augustus_masked-scaffold03405-abinit-gene-0.3, augustus_masked-scaffold03419-abinit-gene-0.5, augustus_masked-scaffold03425-abinit-gene-0.1, augustus_masked-scaffold03425-abinit-gene-0.4, augustus_masked-scaffold03427-abinit-gene-0.0, augustus_masked-scaffold03431-abinit-gene-0.2, augustus_masked-scaffold03435-abinit-gene-0.2, augustus_masked-scaffold03445-abinit-gene-0.7, augustus_masked-scaffold03445-abinit-gene-0.8, augustus_masked-scaffold03447-abinit-gene-0.1, augustus_masked-scaffold03448-abinit-gene-0.0, augustus_masked-scaffold03450-abinit-gene-0.0, augustus_masked-scaffold03454-abinit-gene-0.5, augustus_masked-scaffold03459-abinit-gene-0.2, augustus_masked-scaffold03478-abinit-gene-0.0, augustus_masked-scaffold03480-abinit-gene-0.1, augustus_masked-scaffold03484-abinit-gene-0.13, augustus_masked-scaffold03493-abinit-gene-0.0, augustus_masked-scaffold03497-abinit-gene-0.1,
augustus_masked-scaffold03497-abinit-gene-0.4, augustus_masked-scaffold03498-abinit-gene-0.1, augustus_masked-scaffold03502-abinit-gene-0.9, augustus_masked-scaffold03504-abinit-gene-0.9, augustus_masked-scaffold03515-abinit-gene-0.4, augustus_masked-scaffold03517-abinit-gene-0.6, augustus_masked-scaffold03524-abinit-gene-0.8, augustus_masked-scaffold03527-abinit-gene-0.8, augustus_masked-scaffold03529-abinit-gene-0.1, augustus_masked-scaffold03531-abinit-gene-0.0, augustus_masked-scaffold03533-abinit-gene-0.0, augustus_masked-scaffold03533-abinit-gene-0.3, augustus_masked-scaffold03543-abinit-gene-0.1, augustus_masked-scaffold03544-abinit-gene-0.4, augustus_masked-scaffold03548-abinit-gene-0.1, augustus_masked-scaffold03550-abinit-gene-0.1, augustus_masked-scaffold03555-abinit-gene-0.0, augustus_masked-scaffold03557-abinit-gene-0.3, augustus_masked-scaffold03559-abinit-gene-0.2, augustus_masked-scaffold03563-abinit-gene-0.0, augustus_masked-scaffold03572-abinit-gene-0.2, augustus_masked-scaffold03580-abinit-gene-0.5, augustus_masked-scaffold03608-abinit-gene-0.5, augustus_masked-scaffold03609-abinit-gene-0.5, augustus_masked-scaffold03613-abinit-gene-0.5,
augustus_masked-scaffold03636-abinit-gene-0.6, augustus_masked-scaffold03645-abinit-gene-0.1, augustus_masked-scaffold03651-abinit-gene-0.2, augustus_masked-scaffold03651-abinit-gene-0.7, augustus_masked-scaffold03652-abinit-gene-0.4, augustus_masked-scaffold03658-abinit-gene-0.8, augustus_masked-scaffold03659-abinit-gene-0.6, augustus_masked-scaffold03662-abinit-gene-0.0, augustus_masked-scaffold03664-abinit-gene-0.1, augustus_masked-scaffold03676-abinit-gene-0.2, augustus_masked-scaffold03679-abinit-gene-0.5, augustus_masked-scaffold03687-abinit-gene-0.0, augustus_masked-scaffold03687-abinit-gene-0.3, augustus_masked-scaffold03697-abinit-gene-0.6, augustus_masked-scaffold03713-abinit-gene-0.3, augustus_masked-scaffold03716-abinit-gene-0.10, augustus_masked-scaffold03724-abinit-gene-0.8, augustus_masked-scaffold03728-abinit-gene-0.4, augustus_masked-scaffold03729-abinit-gene-0.6, augustus_masked-scaffold03740-abinit-gene-0.1, augustus_masked-scaffold03740-abinit-gene-0.2, augustus_masked-scaffold03740-abinit-gene-0.3, augustus_masked-scaffold03741-abinit-gene-0.3, augustus_masked-scaffold03744-abinit-gene-0.2, augustus_masked-scaffold03749-abinit-gene-0.0,
augustus_masked-scaffold03752-abinit-gene-0.5, augustus_masked-scaffold03753-abinit-gene-0.9, augustus_masked-scaffold03755-abinit-gene-0.1, augustus_masked-scaffold03755-abinit-gene-0.2, augustus_masked-scaffold03760-abinit-gene-0.1, augustus_masked-scaffold03766-abinit-gene-0.7, augustus_masked-scaffold03775-abinit-gene-0.2, augustus_masked-scaffold03777-abinit-gene-0.0, augustus_masked-scaffold03781-abinit-gene-0.7, augustus_masked-scaffold03793-abinit-gene-0.0, augustus_masked-scaffold03794-abinit-gene-0.0, augustus_masked-scaffold03795-abinit-gene-0.3, augustus_masked-scaffold03797-abinit-gene-0.0, augustus_masked-scaffold03802-abinit-gene-0.8, augustus_masked-scaffold03806-abinit-gene-0.1, augustus_masked-scaffold03808-abinit-gene-0.3, augustus_masked-scaffold03810-abinit-gene-0.0, augustus_masked-scaffold03811-abinit-gene-0.7, augustus_masked-scaffold03817-abinit-gene-0.5, augustus_masked-scaffold03821-abinit-gene-0.4, augustus_masked-scaffold03834-abinit-gene-0.0, augustus_masked-scaffold03852-abinit-gene-0.2, augustus_masked-scaffold03853-abinit-gene-0.0, augustus_masked-scaffold03855-abinit-gene-0.2, augustus_masked-scaffold03858-abinit-gene-0.4,
augustus_masked-scaffold03860-abinit-gene-0.2, augustus_masked-scaffold03866-abinit-gene-0.5, augustus_masked-scaffold03898-abinit-gene-0.3, augustus_masked-scaffold03898-abinit-gene-0.5, augustus_masked-scaffold03900-abinit-gene-0.3, augustus_masked-scaffold03904-abinit-gene-0.4, augustus_masked-scaffold03908-abinit-gene-0.7, augustus_masked-scaffold03914-abinit-gene-0.5, augustus_masked-scaffold03925-abinit-gene-0.3, augustus_masked-scaffold03931-abinit-gene-0.3, augustus_masked-scaffold03935-abinit-gene-0.4, augustus_masked-scaffold03940-abinit-gene-0.2, augustus_masked-scaffold03941-abinit-gene-0.1, augustus_masked-scaffold03941-abinit-gene-0.2, augustus_masked-scaffold03941-abinit-gene-0.8, augustus_masked-scaffold03950-abinit-gene-0.5, augustus_masked-scaffold03953-abinit-gene-0.4, augustus_masked-scaffold03954-abinit-gene-0.8, augustus_masked-scaffold03967-abinit-gene-0.6, augustus_masked-scaffold03974-abinit-gene-0.6, augustus_masked-scaffold03983-abinit-gene-0.6, augustus_masked-scaffold03984-abinit-gene-0.8, augustus_masked-scaffold03987-abinit-gene-0.6, augustus_masked-scaffold03988-abinit-gene-0.2, augustus_masked-scaffold03989-abinit-gene-0.2,
augustus_masked-scaffold03993-abinit-gene-0.0, augustus_masked-scaffold03994-abinit-gene-0.2, augustus_masked-scaffold03995-abinit-gene-0.3, augustus_masked-scaffold04006-abinit-gene-0.3, augustus_masked-scaffold04008-abinit-gene-0.2, augustus_masked-scaffold04011-abinit-gene-0.3, augustus_masked-scaffold04015-abinit-gene-0.11, augustus_masked-scaffold04018-abinit-gene-0.0, augustus_masked-scaffold04021-abinit-gene-0.3, augustus_masked-scaffold04034-abinit-gene-0.6, augustus_masked-scaffold04043-abinit-gene-0.2, augustus_masked-scaffold04045-abinit-gene-0.0, augustus_masked-scaffold04059-abinit-gene-0.0, augustus_masked-scaffold04061-abinit-gene-0.1, augustus_masked-scaffold04063-abinit-gene-0.3, augustus_masked-scaffold04063-abinit-gene-0.8, augustus_masked-scaffold04064-abinit-gene-0.1, augustus_masked-scaffold04071-abinit-gene-0.9, augustus_masked-scaffold04073-abinit-gene-0.3, augustus_masked-scaffold04080-abinit-gene-0.5, augustus_masked-scaffold04081-abinit-gene-0.1, augustus_masked-scaffold04082-abinit-gene-0.6, augustus_masked-scaffold04095-abinit-gene-0.4, augustus_masked-scaffold04111-abinit-gene-0.3, augustus_masked-scaffold04112-abinit-gene-0.6,
augustus_masked-scaffold04121-abinit-gene-0.0, augustus_masked-scaffold04122-abinit-gene-0.5, augustus_masked-scaffold04126-abinit-gene-0.2, augustus_masked-scaffold04142-abinit-gene-0.2, augustus_masked-scaffold04148-abinit-gene-0.4, augustus_masked-scaffold04154-abinit-gene-0.1, augustus_masked-scaffold04161-abinit-gene-0.1, augustus_masked-scaffold04170-abinit-gene-0.0, augustus_masked-scaffold04195-abinit-gene-0.1, augustus_masked-scaffold04200-abinit-gene-0.0, augustus_masked-scaffold04227-abinit-gene-0.1, augustus_masked-scaffold04230-abinit-gene-0.3, augustus_masked-scaffold04230-abinit-gene-0.7, augustus_masked-scaffold04231-abinit-gene-0.4, augustus_masked-scaffold04236-abinit-gene-0.0, augustus_masked-scaffold04238-abinit-gene-0.4, augustus_masked-scaffold04239-abinit-gene-0.9, augustus_masked-scaffold04242-abinit-gene-0.0, augustus_masked-scaffold04271-abinit-gene-0.10, augustus_masked-scaffold04274-abinit-gene-0.7, augustus_masked-scaffold04283-abinit-gene-0.2, augustus_masked-scaffold04289-abinit-gene-0.5, augustus_masked-scaffold04298-abinit-gene-0.4, augustus_masked-scaffold04306-abinit-gene-0.2, augustus_masked-scaffold04316-abinit-gene-0.2,
augustus_masked-scaffold04317-abinit-gene-0.1, augustus_masked-scaffold04320-abinit-gene-0.7, augustus_masked-scaffold04329-abinit-gene-0.2, augustus_masked-scaffold04339-abinit-gene-0.3, augustus_masked-scaffold04345-abinit-gene-0.0, augustus_masked-scaffold04349-abinit-gene-0.2, augustus_masked-scaffold04368-abinit-gene-0.3, augustus_masked-scaffold04374-abinit-gene-0.3, augustus_masked-scaffold04381-abinit-gene-0.1, augustus_masked-scaffold04381-abinit-gene-0.4, augustus_masked-scaffold04386-abinit-gene-0.3, augustus_masked-scaffold04388-abinit-gene-0.7, augustus_masked-scaffold04397-abinit-gene-0.3, augustus_masked-scaffold04406-abinit-gene-0.1, augustus_masked-scaffold04408-abinit-gene-0.6, augustus_masked-scaffold04415-abinit-gene-0.4, augustus_masked-scaffold04434-abinit-gene-0.7, augustus_masked-scaffold04444-abinit-gene-0.9, augustus_masked-scaffold04447-abinit-gene-0.2, augustus_masked-scaffold04447-abinit-gene-0.3, augustus_masked-scaffold04450-abinit-gene-0.1, augustus_masked-scaffold04461-abinit-gene-0.0, augustus_masked-scaffold04465-abinit-gene-0.0, augustus_masked-scaffold04468-abinit-gene-0.6, augustus_masked-scaffold04475-abinit-gene-0.5,
augustus_masked-scaffold04480-abinit-gene-0.2, augustus_masked-scaffold04489-abinit-gene-0.4, augustus_masked-scaffold04490-abinit-gene-0.0, augustus_masked-scaffold04496-abinit-gene-0.6, augustus_masked-scaffold04504-abinit-gene-0.3, augustus_masked-scaffold04513-abinit-gene-0.2, augustus_masked-scaffold04533-abinit-gene-0.0, augustus_masked-scaffold04535-abinit-gene-0.4, augustus_masked-scaffold04537-abinit-gene-0.5, augustus_masked-scaffold04541-abinit-gene-0.0, augustus_masked-scaffold04543-abinit-gene-0.7, augustus_masked-scaffold04550-abinit-gene-0.6, augustus_masked-scaffold04559-abinit-gene-0.5, augustus_masked-scaffold04572-abinit-gene-0.3, augustus_masked-scaffold04573-abinit-gene-0.7, augustus_masked-scaffold04587-abinit-gene-0.0, augustus_masked-scaffold04594-abinit-gene-0.1, augustus_masked-scaffold04594-abinit-gene-0.3, augustus_masked-scaffold04594-abinit-gene-0.4, augustus_masked-scaffold04602-abinit-gene-0.6, augustus_masked-scaffold04612-abinit-gene-0.1, augustus_masked-scaffold04613-abinit-gene-0.5, augustus_masked-scaffold04615-abinit-gene-0.0, augustus_masked-scaffold04616-abinit-gene-0.2, augustus_masked-scaffold04623-abinit-gene-0.2,
augustus_masked-scaffold04643-abinit-gene-0.5, augustus_masked-scaffold04651-abinit-gene-0.1, augustus_masked-scaffold04656-abinit-gene-0.0, augustus_masked-scaffold04667-abinit-gene-0.4, augustus_masked-scaffold04684-abinit-gene-0.0, augustus_masked-scaffold04691-abinit-gene-0.0, augustus_masked-scaffold04702-abinit-gene-0.3, augustus_masked-scaffold04704-abinit-gene-0.4, augustus_masked-scaffold04704-abinit-gene-0.5, augustus_masked-scaffold04704-abinit-gene-0.6, augustus_masked-scaffold04724-abinit-gene-0.2, augustus_masked-scaffold04736-abinit-gene-0.0, augustus_masked-scaffold04746-abinit-gene-0.4, augustus_masked-scaffold04752-abinit-gene-0.2, augustus_masked-scaffold04754-abinit-gene-0.0, augustus_masked-scaffold04773-abinit-gene-0.2, augustus_masked-scaffold04775-abinit-gene-0.1, augustus_masked-scaffold04775-abinit-gene-0.2, augustus_masked-scaffold04781-abinit-gene-0.2, augustus_masked-scaffold04783-abinit-gene-0.0, augustus_masked-scaffold04789-abinit-gene-0.0, augustus_masked-scaffold04789-abinit-gene-0.3, augustus_masked-scaffold04790-abinit-gene-0.6, augustus_masked-scaffold04792-abinit-gene-0.2, augustus_masked-scaffold04795-abinit-gene-0.4,
augustus_masked-scaffold04799-abinit-gene-0.1, augustus_masked-scaffold04800-abinit-gene-0.0, augustus_masked-scaffold04804-abinit-gene-0.3, augustus_masked-scaffold04809-abinit-gene-0.4, augustus_masked-scaffold04812-abinit-gene-0.1, augustus_masked-scaffold04813-abinit-gene-0.5, augustus_masked-scaffold04821-abinit-gene-0.8, augustus_masked-scaffold04830-abinit-gene-0.4, augustus_masked-scaffold04836-abinit-gene-0.1, augustus_masked-scaffold04844-abinit-gene-0.3, augustus_masked-scaffold04856-abinit-gene-0.3, augustus_masked-scaffold04861-abinit-gene-0.2, augustus_masked-scaffold04862-abinit-gene-0.3, augustus_masked-scaffold04865-abinit-gene-0.5, augustus_masked-scaffold04869-abinit-gene-0.0, augustus_masked-scaffold04870-abinit-gene-0.4, augustus_masked-scaffold04872-abinit-gene-0.0, augustus_masked-scaffold04874-abinit-gene-0.1, augustus_masked-scaffold04879-abinit-gene-0.8, augustus_masked-scaffold04881-abinit-gene-0.0, augustus_masked-scaffold04884-abinit-gene-0.5, augustus_masked-scaffold04902-abinit-gene-0.1, augustus_masked-scaffold04911-abinit-gene-0.0, augustus_masked-scaffold04914-abinit-gene-0.6, augustus_masked-scaffold04916-abinit-gene-0.0,
augustus_masked-scaffold04918-abinit-gene-0.3, augustus_masked-scaffold04937-abinit-gene-0.1, augustus_masked-scaffold04948-abinit-gene-0.0, augustus_masked-scaffold04961-abinit-gene-0.6, augustus_masked-scaffold04962-abinit-gene-0.6, augustus_masked-scaffold04983-abinit-gene-0.2, augustus_masked-scaffold04984-abinit-gene-0.0, augustus_masked-scaffold04984-abinit-gene-0.5, augustus_masked-scaffold04987-abinit-gene-0.1, augustus_masked-scaffold04997-abinit-gene-0.10, augustus_masked-scaffold05002-abinit-gene-0.0, augustus_masked-scaffold05003-abinit-gene-0.2, augustus_masked-scaffold05003-abinit-gene-0.3, augustus_masked-scaffold05026-abinit-gene-0.0, augustus_masked-scaffold05042-abinit-gene-0.1, augustus_masked-scaffold05051-abinit-gene-0.3, augustus_masked-scaffold05058-abinit-gene-0.7, augustus_masked-scaffold05079-abinit-gene-0.11, augustus_masked-scaffold05079-abinit-gene-0.5, augustus_masked-scaffold05093-abinit-gene-0.7, augustus_masked-scaffold05097-abinit-gene-0.0, augustus_masked-scaffold05104-abinit-gene-0.0, augustus_masked-scaffold05114-abinit-gene-0.1, augustus_masked-scaffold05119-abinit-gene-0.4, augustus_masked-scaffold05120-abinit-gene-0.6,
augustus_masked-scaffold05140-abinit-gene-0.2, augustus_masked-scaffold05145-abinit-gene-0.5, augustus_masked-scaffold05148-abinit-gene-0.2, augustus_masked-scaffold05155-abinit-gene-0.4, augustus_masked-scaffold05163-abinit-gene-0.2, augustus_masked-scaffold05167-abinit-gene-0.0, augustus_masked-scaffold05170-abinit-gene-0.2, augustus_masked-scaffold05172-abinit-gene-0.3, augustus_masked-scaffold05173-abinit-gene-0.2, augustus_masked-scaffold05178-abinit-gene-0.0, augustus_masked-scaffold05191-abinit-gene-0.0, augustus_masked-scaffold05191-abinit-gene-0.2, augustus_masked-scaffold05192-abinit-gene-0.1, augustus_masked-scaffold05200-abinit-gene-0.2, augustus_masked-scaffold05201-abinit-gene-0.1, augustus_masked-scaffold05210-abinit-gene-0.0, augustus_masked-scaffold05227-abinit-gene-0.4, augustus_masked-scaffold05231-abinit-gene-0.0, augustus_masked-scaffold05232-abinit-gene-0.3, augustus_masked-scaffold05232-abinit-gene-0.4, augustus_masked-scaffold05234-abinit-gene-0.0, augustus_masked-scaffold05234-abinit-gene-0.6, augustus_masked-scaffold05235-abinit-gene-0.1, augustus_masked-scaffold05238-abinit-gene-0.3, augustus_masked-scaffold05239-abinit-gene-0.4,
augustus_masked-scaffold05243-abinit-gene-0.0, augustus_masked-scaffold05253-abinit-gene-0.5, augustus_masked-scaffold05264-abinit-gene-0.1, augustus_masked-scaffold05270-abinit-gene-0.3, augustus_masked-scaffold05275-abinit-gene-0.1, augustus_masked-scaffold05276-abinit-gene-0.0, augustus_masked-scaffold05288-abinit-gene-0.0, augustus_masked-scaffold05297-abinit-gene-0.2, augustus_masked-scaffold05301-abinit-gene-0.1, augustus_masked-scaffold05304-abinit-gene-0.0, augustus_masked-scaffold05304-abinit-gene-0.5, augustus_masked-scaffold05306-abinit-gene-0.0, augustus_masked-scaffold05317-abinit-gene-0.0, augustus_masked-scaffold05319-abinit-gene-0.2, augustus_masked-scaffold05323-abinit-gene-0.6, augustus_masked-scaffold05334-abinit-gene-0.7, augustus_masked-scaffold05343-abinit-gene-0.5, augustus_masked-scaffold05348-abinit-gene-0.0, augustus_masked-scaffold05349-abinit-gene-0.2, augustus_masked-scaffold05349-abinit-gene-0.8, augustus_masked-scaffold05351-abinit-gene-0.1, augustus_masked-scaffold05374-abinit-gene-0.0, augustus_masked-scaffold05385-abinit-gene-0.4, augustus_masked-scaffold05391-abinit-gene-0.8, augustus_masked-scaffold05398-abinit-gene-0.4,
augustus_masked-scaffold05415-abinit-gene-0.2, augustus_masked-scaffold05415-abinit-gene-0.3, augustus_masked-scaffold05422-abinit-gene-0.0, augustus_masked-scaffold05456-abinit-gene-0.0, augustus_masked-scaffold05466-abinit-gene-0.1, augustus_masked-scaffold05470-abinit-gene-0.3, augustus_masked-scaffold05471-abinit-gene-0.2, augustus_masked-scaffold05476-abinit-gene-0.4, augustus_masked-scaffold05481-abinit-gene-0.1, augustus_masked-scaffold05485-abinit-gene-0.0, augustus_masked-scaffold05491-abinit-gene-0.5, augustus_masked-scaffold05496-abinit-gene-0.1, augustus_masked-scaffold05501-abinit-gene-0.4, augustus_masked-scaffold05504-abinit-gene-0.3, augustus_masked-scaffold05509-abinit-gene-0.0, augustus_masked-scaffold05524-abinit-gene-0.1, augustus_masked-scaffold05527-abinit-gene-0.2, augustus_masked-scaffold05527-abinit-gene-0.3, augustus_masked-scaffold05530-abinit-gene-0.5, augustus_masked-scaffold05531-abinit-gene-0.0, augustus_masked-scaffold05531-abinit-gene-0.1, augustus_masked-scaffold05539-abinit-gene-0.0, augustus_masked-scaffold05557-abinit-gene-0.0, augustus_masked-scaffold05561-abinit-gene-0.4, augustus_masked-scaffold05573-abinit-gene-0.1,
augustus_masked-scaffold05576-abinit-gene-0.3, augustus_masked-scaffold05577-abinit-gene-0.4, augustus_masked-scaffold05582-abinit-gene-0.5, augustus_masked-scaffold05587-abinit-gene-0.4, augustus_masked-scaffold05591-abinit-gene-0.0, augustus_masked-scaffold05604-abinit-gene-0.1, augustus_masked-scaffold05605-abinit-gene-0.1, augustus_masked-scaffold05615-abinit-gene-0.3, augustus_masked-scaffold05617-abinit-gene-0.1, augustus_masked-scaffold05621-abinit-gene-0.1, augustus_masked-scaffold05622-abinit-gene-0.4, augustus_masked-scaffold05623-abinit-gene-0.1, augustus_masked-scaffold05623-abinit-gene-0.3, augustus_masked-scaffold05631-abinit-gene-0.6, augustus_masked-scaffold05635-abinit-gene-0.1, augustus_masked-scaffold05639-abinit-gene-0.2, augustus_masked-scaffold05648-abinit-gene-0.0, augustus_masked-scaffold05663-abinit-gene-0.2, augustus_masked-scaffold05670-abinit-gene-0.1, augustus_masked-scaffold05676-abinit-gene-0.0, augustus_masked-scaffold05679-abinit-gene-0.2, augustus_masked-scaffold05693-abinit-gene-0.3, augustus_masked-scaffold05697-abinit-gene-0.1, augustus_masked-scaffold05700-abinit-gene-0.2, augustus_masked-scaffold05705-abinit-gene-0.3,
augustus_masked-scaffold05711-abinit-gene-0.4, augustus_masked-scaffold05722-abinit-gene-0.0, augustus_masked-scaffold05725-abinit-gene-0.0, augustus_masked-scaffold05725-abinit-gene-0.7, augustus_masked-scaffold05726-abinit-gene-0.4, augustus_masked-scaffold05728-abinit-gene-0.5, augustus_masked-scaffold05729-abinit-gene-0.2, augustus_masked-scaffold05732-abinit-gene-0.0, augustus_masked-scaffold05755-abinit-gene-0.0, augustus_masked-scaffold05791-abinit-gene-0.0, augustus_masked-scaffold05795-abinit-gene-0.0, augustus_masked-scaffold05814-abinit-gene-0.0, augustus_masked-scaffold05822-abinit-gene-0.0, augustus_masked-scaffold05840-abinit-gene-0.4, augustus_masked-scaffold05852-abinit-gene-0.0, augustus_masked-scaffold05856-abinit-gene-0.5, augustus_masked-scaffold05863-abinit-gene-0.0, augustus_masked-scaffold05871-abinit-gene-0.2, augustus_masked-scaffold05895-abinit-gene-0.0, augustus_masked-scaffold05906-abinit-gene-0.3, augustus_masked-scaffold05912-abinit-gene-0.1, augustus_masked-scaffold05912-abinit-gene-0.3, augustus_masked-scaffold05944-abinit-gene-0.6, augustus_masked-scaffold05948-abinit-gene-0.2, augustus_masked-scaffold05949-abinit-gene-0.4,
augustus_masked-scaffold05949-abinit-gene-0.8, augustus_masked-scaffold05952-abinit-gene-0.1, augustus_masked-scaffold05957-abinit-gene-0.3, augustus_masked-scaffold05964-abinit-gene-0.0, augustus_masked-scaffold05968-abinit-gene-0.1, augustus_masked-scaffold05968-abinit-gene-0.5, augustus_masked-scaffold05969-abinit-gene-0.1, augustus_masked-scaffold05993-abinit-gene-0.1, augustus_masked-scaffold05993-abinit-gene-0.3, augustus_masked-scaffold05998-abinit-gene-0.1, augustus_masked-scaffold06003-abinit-gene-0.8, augustus_masked-scaffold06009-abinit-gene-0.2, augustus_masked-scaffold06027-abinit-gene-0.3, augustus_masked-scaffold06032-abinit-gene-0.0, augustus_masked-scaffold06039-abinit-gene-0.6, augustus_masked-scaffold06050-abinit-gene-0.1, augustus_masked-scaffold06054-abinit-gene-0.0, augustus_masked-scaffold06062-abinit-gene-0.1, augustus_masked-scaffold06072-abinit-gene-0.4, augustus_masked-scaffold06091-abinit-gene-0.1, augustus_masked-scaffold06094-abinit-gene-0.0, augustus_masked-scaffold06094-abinit-gene-0.5, augustus_masked-scaffold06096-abinit-gene-0.1, augustus_masked-scaffold06101-abinit-gene-0.2, augustus_masked-scaffold06103-abinit-gene-0.0,
augustus_masked-scaffold06107-abinit-gene-0.1, augustus_masked-scaffold06107-abinit-gene-0.4, augustus_masked-scaffold06109-abinit-gene-0.0, augustus_masked-scaffold06110-abinit-gene-0.2, augustus_masked-scaffold06114-abinit-gene-0.3, augustus_masked-scaffold06142-abinit-gene-0.0, augustus_masked-scaffold06148-abinit-gene-0.2, augustus_masked-scaffold06149-abinit-gene-0.7, augustus_masked-scaffold06152-abinit-gene-0.5, augustus_masked-scaffold06152-abinit-gene-0.6, augustus_masked-scaffold06164-abinit-gene-0.1, augustus_masked-scaffold06167-abinit-gene-0.0, augustus_masked-scaffold06169-abinit-gene-0.0, augustus_masked-scaffold06169-abinit-gene-0.4, augustus_masked-scaffold06172-abinit-gene-0.1, augustus_masked-scaffold06178-abinit-gene-0.1, augustus_masked-scaffold06181-abinit-gene-0.6, augustus_masked-scaffold06189-abinit-gene-0.4, augustus_masked-scaffold06192-abinit-gene-0.1, augustus_masked-scaffold06204-abinit-gene-0.4, augustus_masked-scaffold06224-abinit-gene-0.0, augustus_masked-scaffold06225-abinit-gene-0.4, augustus_masked-scaffold06226-abinit-gene-0.3, augustus_masked-scaffold06236-abinit-gene-0.3, augustus_masked-scaffold06237-abinit-gene-0.1
